Pathway: Bacterial invasion of epithelial cells - Salmo trutta (river trout)
KEGG pathway stru05100
Organism: Salmo trutta (river trout) (Eukaryotes > Animals > Fishes > other Teleostei)
Genes are placed on KEGG's reference pathway by orthology. The organism may not use every step.
Class: Human Diseases > Infectious disease: bacterial

Interactions and regulation (reference wiring, genes placed by orthology)
- Key: -> activation, -| inhibition, => induced expression, =| repressed expression, --- binding, -+- dissociation, ..> indirect effect, -/- lost interaction, ... state change.
- 115167390 [CDH1]/115202968 [CDH1] -> 115177148 [CTNNB1]/115185143 [CTNNB1]
- 115177148 [CTNNB1]/115185143 [CTNNB1] is linked to ctnna1 group (ctnna1, 115192023 [CTNNA], 115202084 [CTNNA], 115205764 [CTNNA]) and 115202230 [ARHGAP10] (relation type not given)
- 115202230 [ARHGAP10] -> 115171827 [ACTB_G1] group (115171827 [ACTB_G1], 115188892 [ACTB_G1], 115188893 [ACTB_G1], 115207367 [ACTB_G1])
- cbl group (cbl, 115148783 [CBL], 115154245 [CBL], 115205894 [CBL]) ubiquitinates met/115152322 [MET]
- met/115152322 [MET] phosphorylates 115191781 [GAB1]/115202248 [GAB1]
- 115191781 [GAB1]/115202248 [GAB1] -> pik3r1 group (pik3r1, pik3ca, pik3cd, 115151679 [PIK3R1_2_3], 115156743 [PIK3R1_2_3], 115157257 [PIK3R1_2_3], 115158103 [PIK3R1_2_3], 115158753 [PIK3R1_2_3], 115167650 [PIK3R1_2_3], 115169527 [PIK3R1_2_3], 115169950 [PIK3R1_2_3], 115192204 [PIK3R1_2_3], 115203963 [PIK3R1_2_3], 115156658 [PIK3CA_B_D], 115163651 [PIK3CA_B_D], 115170061 [PIK3CA_B_D], 115206538 [PIK3CA_B_D]); 115148620 [CRK] group (115148620 [CRK], 115154108 [CRK], 115159631 [CRK], 115163100 [CRK], 115204025 [CRK], 115206046 [CRK])
- pik3r1 group -> cdc42 group (cdc42, 115165776 [CDC42], 115168105 [CDC42], 115173517 [CDC42], 115175951 [CDC42], 115177487 [CDC42], 115185212 [CDC42], 115188175 [CDC42])
- cdc42 group -> si:dkey-197j19.6 group (si:dkey-197j19.6, 115180630 [WASL], 115192732 [WASL], 115197027 [WASL], 115198756 [WASL])
- si:dkey-197j19.6 group -> actr2a group (actr2a, actr3b, arpc5b, arpc4, arpc2, 115152754 [ACTR2], 115193487 [ACTR2], 115194463 [ACTR2], 115198449 [ACTR2], 115208565 [ACTR2], 115156179 [ACTR3], 115160636 [ACTR3], 115179181 [ACTR3], 115196065 [ACTR3], 115156783 [ARPC5], 115160001 [ARPC5], 115169911 [ARPC5], 115203769 [ARPC5], 115150547 [ARPC4], 115150797 [ARPC4], 115207633 [ARPC4], 115159641 [ARPC3], 115204013 [ARPC3], 115171933 [ARPC1A_B], 115183487 [ARPC1A_B], 115183493 [ARPC1A_B], 115183494 [ARPC1A_B], 115183502 [ARPC1A_B], 115208606 [ARPC1A_B], 115196333 [ARPC2])
- actr2a group -> 115171827 [ACTB_G1] group
- src group (src, 115150079 [SRC], 115165589 [SRC], 115208382 [SRC]) -> 115167603 [CTTN] group (115167603 [CTTN], 115179988 [CTTN], 115198989 [CTTN], 115202830 [CTTN]); ptk2aa group (ptk2aa, 115174064 [PTK2], 115176657 [PTK2], 115185451 [PTK2])
- 115167603 [CTTN] group -> dnm1a/dnm1/115157244 [DNM1_3]
- ptk2aa group -> 115151950 [BCAR1]/115196808 [BCAR1]
- 115151950 [BCAR1]/115196808 [BCAR1] phosphorylates pxnb/115150383 [PXN]/115164653 [PXN]
- pxnb/115150383 [PXN]/115164653 [PXN] -> 115171827 [ACTB_G1] group
- fn1a/115179279 [FN1]/115196398 [FN1] -> itga5 group (itga5, 115150153 [ITGA5], 115165649 [ITGA5], 115208318 [ITGA5], 115153759 [ITGB1], 115156867 [ITGB1], 115169831 [ITGB1], 115195888 [ITGB1])
- itga5 group -> 115163685 [ILK]/115206565 [ILK]
- 115163685 [ILK]/115206565 [ILK] phosphorylates pxnb/115150383 [PXN]/115164653 [PXN]
- 115152908 [RAC1] group (115152908 [RAC1], 115171654 [RAC1], 115201416 [RAC1], 115205281 [RAC1]) -> wasf1 group (wasf1, wasf2, 115174438 [WASF1], 115185805 [WASF2])
- wasf1 group -> actr2a group
- arhgef26/115206652 [ARHGEF26] -> 115206571 [RHOG]
- 115206571 [RHOG] -> elmo3/115152245 [ELMO3]
- rhoab group (rhoab, 115150254 [RHOA], 115150994 [RHOA], 115165260 [RHOA], 115165905 [RHOA], 115168240 [RHOA], 115168296 [RHOA], 115208179 [RHOA]) -> 115171827 [ACTB_G1] group
- vclb/115153616 [VCL]/115200894 [VCL] -> 115171827 [ACTB_G1] group

Genes
- 115156658: phosphatidylinositol-4,5-bisphosphate 3-kinase catalytic subunit alpha/beta/delta [K00922; EC 2.7.1.153]
- pik3ca (115158422): phosphatidylinositol 4,5-bisphosphate 3-kinase catalytic subunit alpha isoform isoform X1 [K00922; EC 2.7.1.153]
- 115163651: phosphatidylinositol-4,5-bisphosphate 3-kinase catalytic subunit alpha/beta/delta [K00922; EC 2.7.1.153]
- pik3cd (115165908): phosphatidylinositol 4,5-bisphosphate 3-kinase catalytic subunit delta isoform isoform X1 [K00922; EC 2.7.1.153]
- 115170061: phosphatidylinositol-4,5-bisphosphate 3-kinase catalytic subunit alpha/beta/delta [K00922; EC 2.7.1.153]
- 115206538: phosphatidylinositol-4,5-bisphosphate 3-kinase catalytic subunit alpha/beta/delta [K00922; EC 2.7.1.153]
- 115157244: dynamin-3-like [K01528; EC 3.6.5.5]
- dnm1a (115159552): dynamin-1 isoform X1 [K01528; EC 3.6.5.5]
- dnm1 (115204080): LOW QUALITY PROTEIN: dynamin-1 [K01528; EC 3.6.5.5]
- 115177148: catenin beta 1 [K02105]
- 115185143: catenin beta 1 [K02105]
- 115151679: phosphoinositide-3-kinase regulatory subunit alpha/beta/delta [K02649]
- 115156743: phosphoinositide-3-kinase regulatory subunit alpha/beta/delta [K02649]
- 115157257: phosphoinositide-3-kinase regulatory subunit alpha/beta/delta [K02649]
- 115158103: phosphoinositide-3-kinase regulatory subunit alpha/beta/delta [K02649]
- 115158753: phosphoinositide-3-kinase regulatory subunit alpha/beta/delta [K02649]
- pik3r1 (115159695): phosphoinositide-3-kinase regulatory subunit alpha/beta/delta [K02649]
- 115167650: phosphoinositide-3-kinase regulatory subunit alpha/beta/delta [K02649]
- 115169527: phosphoinositide-3-kinase regulatory subunit alpha/beta/delta [K02649]
- 115169950: phosphoinositide-3-kinase regulatory subunit alpha/beta/delta [K02649]
- 115192204: phosphoinositide-3-kinase regulatory subunit alpha/beta/delta [K02649]
- 115203963: phosphoinositide-3-kinase regulatory subunit alpha/beta/delta [K02649]
- 115152908: Ras-related C3 botulinum toxin substrate 1 [K04392]
- 115171654: Ras-related C3 botulinum toxin substrate 1 [K04392]
- 115201416: Ras-related C3 botulinum toxin substrate 1 [K04392]
- 115205281: Ras-related C3 botulinum toxin substrate 1 [K04392]
- cdc42 (115150657): cell division control protein 42 homolog isoform X1 [K04393]
- 115165776: cell division control protein 42 homolog isoform X1 [K04393]
- 115168105: cell division control protein 42 homolog isoform X1 [K04393]
- 115173517: cell division control protein 42 homolog isoform X1 [K04393]
- 115175951: cell division control protein 42 homolog [K04393]
- 115177487: cell division control protein 42 homolog [K04393]
- 115185212: cell division control protein 42 homolog [K04393]
- 115188175: cell division control protein 42 homolog [K04393]
- 115148620: C-crk adapter molecule crk [K04438]
- 115154108: C-crk adapter molecule crk [K04438]
- 115159631: C-crk adapter molecule crk [K04438]
- 115163100: C-crk adapter molecule crk [K04438]
- 115204025: C-crk adapter molecule crk [K04438]
- 115206046: C-crk adapter molecule crk [K04438]
- 115150254: Ras homolog gene family, member A [K04513]
- 115150994: Ras homolog gene family, member A [K04513]
- 115165260: Ras homolog gene family, member A [K04513]
- 115165905: Ras homolog gene family, member A [K04513]
- rhoab (115166252): Ras homolog gene family, member A [K04513]
- 115168240: Ras homolog gene family, member A [K04513]
- 115168296: Ras homolog gene family, member A [K04513]
- 115208179: Ras homolog gene family, member A [K04513]
- 115191849: clathrin light chain A-like isoform X1 [K04644]
- 115202182: clathrin light chain A-like isoform X1 [K04644]
- cltb (115166381): clathrin light chain B-like isoform X1 [K04645]
- 115205768: clathrin light chain B-like isoform X1 [K04645]
- cltca (115148866): clathrin heavy chain 1 isoform X1 [K04646]
- 115154329: clathrin heavy chain 1-like isoform X1 [K04646]
- 115163518: clathrin heavy chain 1-like isoform X1 [K04646]
- 115164348: clathrin heavy chain 1-like isoform X1 [K04646]
- 115200281: clathrin heavy chain 1-like isoform X1 [K04646]
- 115206427: clathrin heavy chain 1-like isoform X1 [K04646]
- 115148783: E3 ubiquitin-protein ligase CBL [K04707; EC 2.3.2.27]
- 115154245: E3 ubiquitin-protein ligase CBL [K04707; EC 2.3.2.27]
- cbl (115162940): E3 ubiquitin-protein ligase CBL isoform X1 [K04707; EC 2.3.2.27]
- 115205894: E3 ubiquitin-protein ligase CBL [K04707; EC 2.3.2.27]
- 115152322: hepatocyte growth factor receptor-like [K05099; EC 2.7.10.1]
- met (115197549): hepatocyte growth factor receptor-like isoform X1 [K05099; EC 2.7.10.1]
- 115167390: B-cadherin isoform X1 [K05689]
- 115202968: B-cadherin [K05689]
- ctnna1 (115166529): catenin alpha-1 isoform X1 [K05691]
- 115192023: catenin alpha-2-like [K05691]
- 115202084: catenin alpha-2 [K05691]
- 115205764: catenin alpha-1-like [K05691]
- 115171827: actin, non-muscle 6.2 [K05692]
- 115188892: actin, cytoplasmic 1 [K05692]
- 115188893: actin, cytoplasmic 1 [K05692]
- 115207367: actin, non-muscle 6.2 [K05692]
- vclb (115153530): vinculin isoform X1 [K05700]
- 115153616: vinculin-like isoform X1 [K05700]
- 115200894: vinculin-like [K05700]
- 115150079: proto-oncogene tyrosine-protein kinase Src-like isoform X1 [K05704; EC 2.7.10.2]
- 115165589: proto-oncogene tyrosine-protein kinase Src-like isoform X1 [K05704; EC 2.7.10.2]
- src (115167934): proto-oncogene tyrosine-protein kinase Src isoform X1 [K05704; EC 2.7.10.2]
- 115208382: proto-oncogene tyrosine-protein kinase Src-like isoform X1 [K05704; EC 2.7.10.2]
- fn1a (115155431): fibronectin-like [K05717]
- 115179279: fibronectin-like isoform X1 [K05717]
- 115196398: fibronectin-like isoform X1 [K05717]
- 115153759: integrin beta-1-like isoform X1 [K05719]
- 115156867: integrin beta-1 isoform X1 [K05719]
- 115169831: integrin beta-1 [K05719]
- 115195888: integrin beta-1 isoform X1 [K05719]
- 115174064: focal adhesion kinase 1-like isoform X1 [K05725; EC 2.7.10.2]
- ptk2aa (115175580): focal adhesion kinase 1-like isoform X1 [K05725; EC 2.7.10.2]
- 115176657: focal adhesion kinase 1-like isoform X1 [K05725; EC 2.7.10.2]
- 115185451: focal adhesion kinase 1-like isoform X1 [K05725; EC 2.7.10.2]
- 115151950: breast cancer anti-estrogen resistance 1 [K05726]
- 115196808: breast cancer anti-estrogen resistance 1 [K05726]
- wasf2 (115173848): wiskott-Aldrich syndrome protein family member 2 [K05748]
- 115185805: LOW QUALITY PROTEIN: wiskott-Aldrich syndrome protein family member 2-like [K05748]
- 115174438: wiskott-Aldrich syndrome protein family member 1-like isoform X1 [K05753]
- wasf1 (115177424): wiskott-Aldrich syndrome protein family member 1 [K05753]
- 115156783: actin-related protein 2/3 complex subunit 5-like [K05754]
- arpc5b (115158766): actin-related protein 2/3 complex subunit 5 [K05754]
- 115160001: actin-related protein 2/3 complex subunit 5-like protein [K05754]
- 115169911: actin-related protein 2/3 complex subunit 5-like [K05754]
- 115203769: actin-related protein 2/3 complex subunit 5-like protein [K05754]
- 115150547: actin-related protein 2/3 complex subunit 4 [K05755]
- 115150797: actin-related protein 2/3 complex subunit 4-like [K05755]
- 115207633: actin-related protein 2/3 complex subunit 4-like [K05755]
- arpc4 (115207862): actin-related protein 2/3 complex subunit 4 [K05755]
- 115159641: actin-related protein 2/3 complex subunit 3-B-like [K05756]
- 115204013: actin-related protein 2/3 complex subunit 3-B [K05756]
- 115171933: actin-related protein 2/3 complex subunit 1A-A-like [K05757]
- 115183487: actin-related protein 2/3 complex subunit 1B-B-like [K05757]
- 115183493: actin-related protein 2/3 complex subunit 1B-B-like [K05757]
- 115183494: actin-related protein 2/3 complex subunit 1A [K05757]
- 115183502: actin-related protein 2/3 complex subunit 1A [K05757]
- 115208606: actin-related protein 2/3 complex subunit 1A-A-like [K05757]
- arpc2 (115179808): actin-related protein 2/3 complex subunit 2 [K05758]
- 115196333: actin-related protein 2/3 complex subunit 2-A [K05758]
- 115150383: paxillin [K05760]
- 115164653: paxillin [K05760]
- pxnb (115199982): paxillin [K05760]
- 115167603: src substrate protein p85-like isoform X1 [K06106]
- 115179988: LOW QUALITY PROTEIN: hematopoietic lineage cell-specific protein-like [K06106]
- 115198989: src substrate cortactin-like isoform X1 [K06106]
- 115202830: src substrate cortactin-like isoform X1 [K06106]
- 115163685: integrin-linked protein kinase [K06272; EC 2.7.11.1]
- 115206565: integrin-linked protein kinase-like [K06272; EC 2.7.11.1]
- 115152327: caveolin 1 [K06278]
- cav1 (115197555): caveolin 1 [K06278]
- 115176818: SHC-transforming protein 1 [K06279]
- 115186485: SHC-transforming protein 1 [K06279]
- 115150153: integrin alpha-5 isoform X1 [K06484]
- 115165649: integrin alpha-5-like [K06484]
- itga5 (115167991): integrin alpha-5 [K06484]
- 115208318: integrin alpha-5 [K06484]
- 115206571: rho-related GTP-binding protein RhoG-like [K07863]
- 115191781: GRB2-associated-binding protein 1-like isoform X1 [K09593]
- 115202248: GRB2-associated-binding protein 1-like isoform X1 [K09593]
- 115150338: caveolin-2-like [K12958]
- cav2 (115197556): caveolin-2 [K12958]
- 115207889: caveolin-2 [K12958]
- 115208087: caveolin-2 [K12958]
- 115208088: caveolin-3 [K12959]
- mad2l2 (115168171): mitotic spindle assembly checkpoint protein MAD2B isoform X1 [K13728]
- 115202230: rho GTPase-activating protein 10-like [K13736]
- arhgef26 (115163920): Rho guanine nucleotide exchange factor 26 [K13744]
- 115206652: Rho guanine nucleotide exchange factor 26 [K13744]
- 115147186: neuronal-specific septin-3-like isoform X1 [K16938]
- 115147312: neuronal-specific septin-3-like isoform X1 [K16938]
- 115171725: neuronal-specific septin-3-like isoform X1 [K16938]
- 115171990: septin-9-like [K16938]
- 115178301: neuronal-specific septin-3-like [K16938]
- 115178846: neuronal-specific septin-3-like isoform X1 [K16938]
- 115205984: neuronal-specific septin-3-like isoform X1 [K16938]
- 115148530: septin-8-A isoform X1 [K16939]
- 115153991: septin-8-A-like isoform X1 [K16939]
- 115167448: septin-8-A-like isoform X1 [K16939]
- 115169983: septin-6-like isoform X1 [K16939]
- 115205057: septin-6 isoform X1 [K16939]
- 115205691: septin-8-A-like isoform X1 [K16939]
- 115156692: septin-2B isoform X1 [K16942]
- 115164365: septin-2-like [K16942]
- 115170012: septin-2B-like isoform X1 [K16942]
- zgc:63587 (115200302): septin-2 [K16942]
- 115152754: actin-related protein 2-A-like [K17260]
- actr2a (115178883): actin-related protein 2-A [K17260]
- 115193487: actin-related protein 2-A-like [K17260]
- 115194463: actin-related protein 2-like [K17260]
- 115198449: actin-related protein 2-like [K17260]
- 115208565: actin-related protein 2-A [K17260]
- 115158273: SHC-transforming protein 2 [K17447]
- shc2 (115192606): SHC-transforming protein 2 [K17447]
- shc3 (115149458): SHC-transforming protein 3 [K17448]
- 115156179: actin-related protein 3-like [K18584]
- 115160636: actin-related protein 3-like [K18584]
- 115179181: actin-related protein 3 [K18584]
- actr3b (115195539): actin-related protein 3B-like [K18584]
- 115196065: actin-related protein 3-like [K18584]
- 115152245: engulfment and cell motility protein 3-like isoform X1 [K19241]
- elmo3 (115197456): engulfment and cell motility protein 3-like isoform X1 [K19241]
- si:dkey-197j19.6 (115150546): neural Wiskott-Aldrich syndrome protein-like isoform X1 [K23612]
- 115180630: neural Wiskott-Aldrich syndrome protein-like isoform X1 [K23612]
- 115192732: neural Wiskott-Aldrich syndrome protein-like [K23612]
- 115197027: neural Wiskott-Aldrich syndrome protein-like isoform X1 [K23612]
- 115198756: neural Wiskott-Aldrich syndrome protein-like isoform X1 [K23612]
